Chlorocyclohexane and chlorobenzene degradation in unclassified Roseburia (metagenomic species pangenome msp_1711)
Subsystem of Gut microbiome atlas model msp_1711, a genome-scale metabolic model of unclassified Roseburia (metagenomic species pangenome msp_1711). It holds 5 reactions.
The model file names no subsystems; reactions are grouped by the subsystem or pathway that their identifiers have in BiGG, VMH, KEGG or MetaCyc, so a group may be only a fragment of its pathway.

1. Chloroacetic acid halidohydrolase (rxn03599), EC 3.8.1.2, 3.8.1.3
   H2O + Chloroacetic acid <-> H+ + Cl- + Glycolate  (cytosol)

2. 1,3,4,6-Tetrachloro-1,4-cyclohexadiene chlorohydrolase (rxn03670), EC 3.8.1.5
   H2O + 1,3,4,6-Tetrachloro-1,4-cyclohexadiene <-> H+ + Cl- + 2,4,5-Trichloro-2,5-cyclohexadiene-1-ol  (cytosol)

3. rxn03671, EC 3.8.1.5
   H2O + 2,4,5-Trichloro-2,5-cyclohexadiene-1-ol <-> H+ + Cl- + 2,5-Dichloro-2,5-cyclohexadiene-1,4-diol  (cytosol)

4. beta-hexachlorocyclohexane halidohydrolase (rxn07484), EC 3.8.1.5
   H2O + beta-BHC <-> H+ + Cl- + beta-2,3,4,5,6-Pentachlorocyclohexanol  (cytosol)

5. beta-2,3,4,5,6-Pentachlorocyclohexanol halidohydrolase (rxn07485), EC 3.8.1.5
   H2O + beta-2,3,4,5,6-Pentachlorocyclohexanol <-> H+ + Cl- + beta-2,3,5,6-Tetrachloro-1,4-cyclohexanediol  (cytosol)